AGORA2 Virgibacillus massiliensis MGYG HGUT 01470: Sulfur metabolism
Organism: Virgibacillus massiliensis MGYG HGUT 01470
3 reactions and 9 genes.

- 3 H2O + Hydrogen sulfide + 3 NADP+ ⇌ 5 H+ + 3 NADPH + Sulfite in the cytosol. sulfite reductase (NADPH2) (EC 1.8.2.2), encoded by Virgibacillus_massiliensis_MGYG_HGUT_01470__.RAST.CDS.155 and Virgibacillus_massiliensis_MGYG_HGUT_01470__.RAST.CDS.156.
- H2O + Phosphoadenosine phosphosulfate + Reduced thioredoxin → AMP + 2 H+ + phosphate + Sulfite + Oxidized thioredoxin in the cytosol. AMP,sulfite:thioredoxin-disulfide oxidoreductase(adenosine-5-phosphosulfate-forming) (EC 1.8.4.10), encoded by Virgibacillus_massiliensis_MGYG_HGUT_01470__.RAST.CDS.154 and Virgibacillus_massiliensis_MGYG_HGUT_01470__.RAST.CDS.154.
- H+ + NADPH + Oxidized thioredoxin ⇌ NADP+ + Reduced thioredoxin in the cytosol. Thioredoxin reductase (EC 1.8.1.9), encoded by Virgibacillus_massiliensis_MGYG_HGUT_01470__.RAST.CDS.2087 or Virgibacillus_massiliensis_MGYG_HGUT_01470__.RAST.CDS.1345 or Virgibacillus_massiliensis_MGYG_HGUT_01470__.RAST.CDS.88 or Virgibacillus_massiliensis_MGYG_HGUT_01470__.RAST.CDS.1088 or Virgibacillus_massiliensis_MGYG_HGUT_01470__.RAST.CDS.1544 or Virgibacillus_massiliensis_MGYG_HGUT_01470__.RAST.CDS.1512.

Genes: Virgibacillus_massiliensis_MGYG_HGUT_01470__.RAST.CDS.154, Virgibacillus_massiliensis_MGYG_HGUT_01470__.RAST.CDS.155, Virgibacillus_massiliensis_MGYG_HGUT_01470__.RAST.CDS.156, Virgibacillus_massiliensis_MGYG_HGUT_01470__.RAST.CDS.2087, Virgibacillus_massiliensis_MGYG_HGUT_01470__.RAST.CDS.1345, Virgibacillus_massiliensis_MGYG_HGUT_01470__.RAST.CDS.88, Virgibacillus_massiliensis_MGYG_HGUT_01470__.RAST.CDS.1088, Virgibacillus_massiliensis_MGYG_HGUT_01470__.RAST.CDS.1544, Virgibacillus_massiliensis_MGYG_HGUT_01470__.RAST.CDS.1512